A KEGG organism pathway
Organism: Brachybacterium sp. SGAir0954 (Prokaryotes > Bacteria > Actinomycetota > Brachybacterium)
The steps and any description are KEGG's general ones. This genome's genes are matched to them by orthology.

Reaction sequence 1
1) Pyruvate => (S)-2-Acetolactate. (S)-2-Acetolactate + CO2 <=> 2 Pyruvate (R00226, EC 2.2.1.6). Catalysed by acetolactate synthase I/II/III large subunit: C1N80_09515; acetolactate synthase I/III small subunit: C1N80_09520.
2) (S)-2-Acetolactate <=> 3-Hydroxy-3-methyl-2-oxobutanoic acid (R05071, EC 1.1.1.86). Catalysed by ketol-acid reductoisomerase: C1N80_09525.
3) 3-Hydroxy-3-methyl-2-oxobutanoic acid <=> (R)-2,3-Dihydroxy-3-methylbutanoate. (R)-2,3-Dihydroxy-3-methylbutanoate + NADP+ <=> 3-Hydroxy-3-methyl-2-oxobutanoic acid + NADPH + H+ (R04440, EC 1.1.1.86). Catalysed by ketol-acid reductoisomerase: C1N80_09525.
* Alternative to steps 2-3: (S)-2-Acetolactate => (R)-2,3-Dihydroxy-3-methylbutanoate. (R)-2,3-Dihydroxy-3-methylbutanoate + NADP+ <=> (S)-2-Acetolactate + NADPH + H+ (R04439, EC 1.1.1.86). Catalysed by ketol-acid reductoisomerase: C1N80_09525.
4) (R)-2,3-Dihydroxy-3-methylbutanoate => 3-Methyl-2-oxobutanoic acid. (R)-2,3-Dihydroxy-3-methylbutanoate <=> 3-Methyl-2-oxobutanoic acid + H2O (R04441, EC 4.2.1.9). Catalysed by dihydroxy-acid dehydratase: C1N80_09470.
5) 3-Methyl-2-oxobutanoic acid => L-Valine. L-Valine + 2-Oxoglutarate <=> 3-Methyl-2-oxobutanoic acid + L-Glutamate (R01214, EC 2.6.1.42). Catalysed by branched-chain amino acid aminotransferase: C1N80_09540.
6) New starting compound: 2-Oxobutanoate => (S)-2-Aceto-2-hydroxybutanoate. Pyruvate + 2-Oxobutanoate <=> (S)-2-Aceto-2-hydroxybutanoate + CO2 (R08648, EC 2.2.1.6). Catalysed by acetolactate synthase I/II/III large subunit: C1N80_09515; acetolactate synthase I/III small subunit: C1N80_09520.
7) (S)-2-Aceto-2-hydroxybutanoate <=> (R)-3-Hydroxy-3-methyl-2-oxopentanoate (R05069, EC 1.1.1.86). Catalysed by ketol-acid reductoisomerase: C1N80_09525.
8) (R)-3-Hydroxy-3-methyl-2-oxopentanoate <=> (R)-2,3-Dihydroxy-3-methylpentanoate. (R)-2,3-Dihydroxy-3-methylpentanoate + NADP+ <=> (R)-3-Hydroxy-3-methyl-2-oxopentanoate + NADPH + H+ (R05068, EC 1.1.1.86). Catalysed by ketol-acid reductoisomerase: C1N80_09525.
9) (R)-2,3-Dihydroxy-3-methylpentanoate => (S)-3-Methyl-2-oxopentanoic acid. (R)-2,3-Dihydroxy-3-methylpentanoate <=> (S)-3-Methyl-2-oxopentanoic acid + H2O (R05070, EC 4.2.1.9). Catalysed by dihydroxy-acid dehydratase: C1N80_09470.
10) (S)-3-Methyl-2-oxopentanoic acid => L-Isoleucine. L-Isoleucine + 2-Oxoglutarate <=> (S)-3-Methyl-2-oxopentanoic acid + L-Glutamate (R02199, EC 2.6.1.42). Catalysed by branched-chain amino acid aminotransferase: C1N80_09540.

Reaction sequence 2
1) 3-Methyl-2-oxobutanoic acid + Acetyl-CoA => alpha-Isopropylmalate. alpha-Isopropylmalate + CoA <=> Acetyl-CoA + 3-Methyl-2-oxobutanoic acid + H2O (R01213, EC 2.3.3.13). Catalysed by 2-isopropylmalate synthase: leuA (C1N80_10455), C1N80_09545.
2) alpha-Isopropylmalate <=> (2R,3S)-3-Isopropylmalate. alpha-Isopropylmalate <=> 2-Isopropylmaleate + H2O (R03968, EC 4.2.1.33). Catalysed by 3-isopropylmalate/(R)-2-methylmalate dehydratase large subunit: leuC (C1N80_09620); 3-isopropylmalate/(R)-2-methylmalate dehydratase small subunit: leuD (C1N80_09625). Then: (2R,3S)-3-Isopropylmalate <=> 2-Isopropylmaleate + H2O (R04001, EC 4.2.1.33). Catalysed by 3-isopropylmalate/(R)-2-methylmalate dehydratase large subunit: leuC; 3-isopropylmalate/(R)-2-methylmalate dehydratase small subunit: leuD.
3) (2R,3S)-3-Isopropylmalate => 4-Methyl-2-oxopentanoate. (2R,3S)-3-Isopropylmalate + NAD+ <=> (2S)-2-Isopropyl-3-oxosuccinate + NADH + H+ (R04426, EC 1.1.1.85). Catalysed by 3-isopropylmalate dehydrogenase: C1N80_09535. Then: 4-Methyl-2-oxopentanoate + CO2 <=> (2S)-2-Isopropyl-3-oxosuccinate (R01652). Non-enzymatic.

Reaction sequence 3 (genes listed for only part of it)
1) Pyruvate => (R)-2-Methylmalate. Reaction R07399. No gene is listed for this step.
2) (R)-2-Methylmalate => 2-Methylmaleate. (R)-2-Methylmalate <=> 2-Methylmaleate + H2O (R03896, EC 4.2.1.35). Catalysed by 3-isopropylmalate/(R)-2-methylmalate dehydratase large subunit: leuC; 3-isopropylmalate/(R)-2-methylmalate dehydratase small subunit: leuD.
3) 2-Methylmaleate => D-erythro-3-Methylmalate. 2-Methylmaleate + H2O <=> D-erythro-3-Methylmalate (R03898, EC 4.2.1.35). Catalysed by 3-isopropylmalate/(R)-2-methylmalate dehydratase large subunit: leuC; 3-isopropylmalate/(R)-2-methylmalate dehydratase small subunit: leuD.
4) D-erythro-3-Methylmalate => 2-Oxobutanoate. 2-Oxobutanoate + CO2 + NADH + H+ <=> D-erythro-3-Methylmalate + NAD+ (R00994, EC 1.1.1.85). Catalysed by 3-isopropylmalate dehydrogenase: C1N80_09535.

Further reactions
* L-Threonine => 2-Oxobutanoate. L-Threonine <=> 2-Oxobutanoate + Ammonia (R00996, EC 4.3.1.19). Catalysed by threonine dehydratase: C1N80_14285.
* 3-Methyl-2-oxobutanoic acid <=> L-Valine. L-Valine + Pyruvate <=> 3-Methyl-2-oxobutanoic acid + L-Alanine (R01215, EC 2.6.1.66). Catalysed by alanine-synthesizing transaminase: C1N80_15090.
* L-Leucine <=> 4-Methyl-2-oxopentanoate. L-Leucine + 2-Oxoglutarate <=> 4-Methyl-2-oxopentanoate + L-Glutamate (R01090, EC 2.6.1.42). Catalysed by branched-chain amino acid aminotransferase: C1N80_09540.

The pathway described above: Valine, leucine and isoleucine biosynthesis - Brachybacterium sp. SGAir0954
KEGG pathway brr00290
Class: Metabolism > Amino acid metabolism

Modules complete in this genome
* Valine/isoleucine biosynthesis, pyruvate => valine / 2-oxobutanoate => isoleucine (M00019)
* Isoleucine biosynthesis, threonine => 2-oxobutanoate => isoleucine (M00570)
* Leucine biosynthesis, 2-oxoisovalerate => 2-oxoisocaproate (M00432)
